Amino acid metabolism > biosynthesis > aspartate family > aspartate-derived amino acids > lysine > hydroxy-tetrahydrodihydrodipicolinate reductase
Zea mays, MapMan bin assignment (PLAZA 5.0)

Identifier: 4.1.2.2.3.2
Parent bin: Amino acid metabolism > biosynthesis > aspartate family > aspartate-derived amino acids > lysine

Genes assigned to this bin (2):
- LOC100194039 (4-hydroxy-tetrahydrodipicolinate reductase 2 chloroplastic)
- LOC100272879 (4-hydroxy-tetrahydrodipicolinate reductase 2 chloroplastic)
